Organism: Vanilla planifolia
Source: MapMan bin assignment (PLAZA 5.0)

Genes assigned to this bin (1):
- HPP92_005659

MapMan bin: Cell cycle organisation > DNA replication > elongation > DNA polymerase delta complex > component POLD1
Identifier: 13.2.3.2.1
Parent bin: Cell cycle organisation > DNA replication > elongation > DNA polymerase delta complex
